Glycolysis in Tardiphaga robiniae

Class: Carbohydrate degradation. Proteins placed by automatic annotation (unreviewed entries).

Sub-pathway: D-glyceraldehyde 3-phosphate and glycerone phosphate from D-glucose
Step 2 of 4: glucose-6-phosphate isomerase (EC 5.3.1.9). Genes: tal (A4A58_14780, A0A163XL82)
  alpha-D-glucose 6-phosphate = beta-D-fructose 6-phosphate [RHEA:11816]
Step 4 of 4: fructose-bisphosphate aldolase (EC 4.1.2.13). Genes: A4A58_10410 (A0A161R167), A4A58_01290 (A0A161RP36), A4A58_10415 (A0A161SP08)
  beta-D-fructose 1,6-bisphosphate = D-glyceraldehyde 3-phosphate + dihydroxyacetone phosphate [RHEA:14729]

Sub-pathway: D-glyceraldehyde 3-phosphate from glycerone phosphate
Step 1 of 1: triose-phosphate isomerase (EC 5.3.1.1). Genes: tpiA (A4A58_21880, A0A164ADI0)
  D-glyceraldehyde 3-phosphate = dihydroxyacetone phosphate [RHEA:18585]

Sub-pathway: pyruvate from D-glyceraldehyde 3-phosphate
Step 2 of 5: phosphoglycerate kinase (EC 2.7.2.3). Genes: pgk (A4A58_10425, A0A163YQJ8)
  (2R)-3-phosphoglycerate + ATP = (2R)-3-phospho-glyceroyl phosphate + ADP [RHEA:14801]
Step 3 of 5: phosphoglycerate mutase (2,3-diphosphoglycerate-dependent) (EC 5.4.2.11); phosphoglycerate mutase (2,3-diphosphoglycerate-independent) (EC 5.4.2.12). Genes: gpmA (A4A58_05205, A0A161R8I6)
  (2R)-2-phosphoglycerate = (2R)-3-phosphoglycerate [RHEA:15901]
Step 4 of 5: phosphopyruvate hydratase (EC 4.2.1.11). Genes: eno (A4A58_21825, A0A161QSS7)
  (2R)-2-phosphoglycerate = phosphoenolpyruvate + H2O [RHEA:10164]
Step 5 of 5: pyruvate kinase (EC 2.7.1.40). Genes: A4A58_00495 (A0A161STX6)
  pyruvate + ATP = phosphoenolpyruvate + ADP + H(+) [RHEA:18157]
